phaeogem Laminaria digitata MALE: protein N-glycosylation initial phase (eukaryotic)
Organism: Laminaria digitata
16 reactions and 76 genes.

- UDP-α-D-glucose + a dolichyl phosphate -> a dolichyl β-D-glucosyl phosphate + UDP in the cytosol. UDP-glucose dolichyl-phosphate glucosyltransferase, encoded by (L_digitata_M_contig782_1_1) or (L_digitata_M_contig18636_1_1 and L_digitata_M_contig41903_1_1 and L_digitata_M_contig2922_1_1).
- a dolichyl β-D-glucosyl phosphate + α-D-Man-(1→2)-α-D-Man-(1→2)-α-D-Man-(1→3)-[α-D-Man-(1→2)-α-D-Man-(1→3)-[α-D-Man-(1→2)-α-D-Man-(1→6)]-α-D-Man-(1→6)]-β-D-Man-(1→4)-β-D-GlcNAc-(1→4)-α-D-GlcNAc-diphosphodolichol -> α-D-Glc-(1→3)-α-D-Man-(1→2)-α-D-Man-(1→2)-α-D-Man-(1→3)-[α-D-Man-(1→2)-α-D-Man-(1→3)-[α-D-Man-(1→2)-α-D-Man-(1→6)]-α-D-Man-(1→6)]-β-D-Man-(1→4)-β-D-GlcNAc-(1→4)-α-D-GlcNAc-diphosphodolichol + a dolichyl phosphate + H+ in the cytosol. dolichyl pyrophosphate Man9GlcNAc2 alpha-1,3-glucosyltransferase, encoded by (L_digitata_M_contig16284_3_1) or (L_digitata_M_contig4157_1_1).
- a dolichyl β-D-glucosyl phosphate + α-D-Glc-(1→3)-α-D-Man-(1→2)-α-D-Man-(1→2)-α-D-Man-(1→3)-[α-D-Man-(1→2)-α-D-Man-(1→3)-[α-D-Man-(1→2)-α-D-Man-(1→6)]-α-D-Man-(1→6)]-β-D-Man-(1→4)-β-D-GlcNAc-(1→4)-α-D-GlcNAc-diphosphodolichol -> α-D-Glc-(1→3)-α-D-Glc-(1→3)-α-D-Man-(1→2)-α-D-Man-(1→2)-α-D-Man-(1→3)-[α-D-Man-(1→2)-α-D-Man-(1→3)-[α-D-Man-(1→2)-α-D-Man-(1→6)]-α-D-Man-(1→6)]-β-D-Man-(1→4)-β-D-GlcNAc-(1→4)-α-D-GlcNAc-diphosphodolichol + a dolichyl phosphate + H+ in the cytosol. dolichyl-P-Glc:Glc1Man2GlcNAc2-PPdolichol α-1,3-glucosyltransferase, encoded by L_digitata_M_contig16284_3_1.
- a dolichyl β-D-glucosyl phosphate + α-D-Glc-(1→3)-α-D-Glc-(1→3)-α-D-Man-(1→2)-α-D-Man-(1→2)-α-D-Man-(1→3)-[α-D-Man-(1→2)-α-D-Man-(1→3)-[α-D-Man-(1→2)-α-D-Man-(1→6)]-α-D-Man-(1→6)]-β-D-Man-(1→4)-β-D-GlcNAc-(1→4)-α-D-GlcNAc-diphosphodolichol -> α-D-Glc-(1→2)-α-D-Glc-(1→3)-α-D-Glc-(1→3)-α-D-Man-(1→2)-α-D-Man-(1→2)-α-D-Man-(1→3)-[α-D-Man-(1→2)-α-D-Man-(1→3)-[α-D-Man-(1→2)-α-D-Man-(1→6)]-α-D-Man-(1→6)]-β-D-Man-(1→4)-β-D-GlcNAc-(1→4)-α-D-GlcNAc-diphosphodolichol + a dolichyl phosphate + H+ in the cytosol. ALG10, encoded by (L_digitata_M_contig16284_3_1) or (L_digitata_M_contig4157_1_1) or (L_digitata_M_contig67317_2_1) or (L_digitata_M_contig78184_1_1 and L_digitata_M_contig152514_1_1) or (L_digitata_M_contig42859_1_1 and L_digitata_M_contig78184_1_1 and L_digitata_M_contig152514_1_1 and L_digitata_M_contig67317_2_1 and L_digitata_M_contig88348_1_1) or (L_digitata_M_contig42859_1_1).
- α-D-Glc-(1→2)-α-D-Glc-(1→3)-α-D-Glc-(1→3)-α-D-Man-(1→2)-α-D-Man-(1→2)-α-D-Man-(1→3)-[α-D-Man-(1→2)-α-D-Man-(1→3)-[α-D-Man-(1→2)-α-D-Man-(1→6)]-α-D-Man-(1→6)]-β-D-Man-(1→4)-β-D-GlcNAc-(1→4)-α-D-GlcNAc-diphosphodolichol + a [protein]-L-asparagine -> H+ + a dolichyl diphosphate + Glc3Man9(GlcNAc)2-[protein] in the cytosol. dolichyl-diphosphooligosaccharide-protein glycotransferase, encoded by (L_digitata_M_contig56060_1_1) or (L_digitata_M_contig1233_4_1) or (L_digitata_M_contig3413_3_1) or (L_digitata_M_contig22730_1_1) or (L_digitata_M_contig14441_1_1) or (L_digitata_M_contig1430_3_1) or (L_digitata_M_contig4694_2_1) or (L_digitata_M_contig72978_1_1 and L_digitata_M_contig57530_1_1 and L_digitata_M_contig61909_1_1) or (L_digitata_M_contig20117_1_1 and L_digitata_M_contig80137_1_1 and L_digitata_M_contig19614_1_1) or (L_digitata_M_contig22730_1_1 and L_digitata_M_contig8806_1_1) or (L_digitata_M_contig61909_1_1) or (L_digitata_M_contig20117_1_1) or (L_digitata_M_contig56060_1_1 and L_digitata_M_contig47167_3_1) or (L_digitata_M_contig5173_1_1) or (L_digitata_M_contig54291_1_1 and L_digitata_M_contig2383_2_1) or (L_digitata_M_contig40497_1_1) or (L_digitata_M_contig1233_3_1 and L_digitata_M_contig1233_4_1) or (L_digitata_M_contig38586_1_1 and L_digitata_M_contig5173_1_1) or (L_digitata_M_contig2016_4_1) or (L_digitata_M_contig44396_1_1) or (L_digitata_M_contig72978_1_1) or (L_digitata_M_contig72978_1_1 and L_digitata_M_contig57530_1_1) or (L_digitata_M_contig94901_1_1) or (L_digitata_M_contig19614_1_1) or (L_digitata_M_contig80137_1_1) or (L_digitata_M_contig1233_2_1) or (L_digitata_M_contig1233_1_1) or (L_digitata_M_contig55110_1_1) or (L_digitata_M_contig5173_4_1).
- GDP-α-D-mannose + a dolichyl phosphate -> a dolichyl β-D-mannosyl phosphate + GDP in the cytosol. GDP-Man:DolP mannosyltransferase, encoded by (L_digitata_M_contig107693_1_1 and L_digitata_M_contig30521_1_1) or (L_digitata_M_contig30521_1_1 and L_digitata_M_contig107693_1_1 and L_digitata_M_contig17341_2_1) or (L_digitata_M_contig98175_1_1) or (L_digitata_M_contig130252_1_1 and L_digitata_M_contig117121_1_1 and L_digitata_M_contig38062_2_1) or (L_digitata_M_contig782_1_1) or (L_digitata_M_contig17341_2_1).
- a dolichyl β-D-mannosyl phosphate + α-D-Man-(1→2)-α-D-Man-(1→2)-α-D-Man-(1→3)-[α-D-Man-(1→6)]-β-D-Man-(1→4)-β-D-GlcNAc-(1→4)-α-D-GlcNAc-diphosphodolichol -> α-D-Man-(1→2)-α-D-Man-(1→2)-α-D-Man-(1→3)-[α-D-Man-(1→3)-α-D-Man-(1→6)]-β-D-Man-(1→4)-β-D-GlcNAc-(1→4)-α-D-GlcNAc-diphosphodolichol + a dolichyl phosphate + H+ in the cytosol. ALG3, encoded by (L_digitata_M_contig24223_1_1) or (L_digitata_M_contig1816_6_1).
- a dolichyl β-D-mannosyl phosphate + α-D-Man-(1→2)-α-D-Man-(1→2)-α-D-Man-(1→3)-[α-D-Man-(1→3)-α-D-Man-(1→6)]-β-D-Man-(1→4)-β-D-GlcNAc-(1→4)-α-D-GlcNAc-diphosphodolichol -> a dolichyl phosphate + α-D-Man-(1→2)-α-D-Man-(1→2)-α-D-Man-(1→3)-[α-D-Man-(1→2)-α-D-Man-(1→3)-α-D-Man-(1→6)]-β-D-Man-(1→4)-β-D-GlcNAc-(1→4)-α-D-GlcNAc-diphosphodolichol + H+ in the cytosol. ALG9, encoded by L_digitata_M_contig12803_1_1.
- a dolichyl β-D-mannosyl phosphate + α-D-Man-(1→2)-α-D-Man-(1→2)-α-D-Man-(1→3)-[α-D-Man-(1→2)-α-D-Man-(1→3)-α-D-Man-(1→6)]-β-D-Man-(1→4)-β-D-GlcNAc-(1→4)-α-D-GlcNAc-diphosphodolichol -> α-D-Man-a-(1→2)-α-D-Man-(1→2)-α-D-Man-(1→3)-[α-D-Man-(1→2)-α-D-Man-(1→3)-[α-D-Man-(1→6)]-α-D-Man-(1→6)]-β-D-Man-(1→4)-β-D-GlcNAc-(1→4)-α-D-GlcNAc-diphosphodolichol + a dolichyl phosphate + H+ in the cytosol. ALG12, encoded by (L_digitata_M_contig63753_1_2) or (L_digitata_M_contig1158_1_1 and L_digitata_M_contig63753_1_2) or (L_digitata_M_contig27542_1_1) or (L_digitata_M_contig15895_1_1) or (L_digitata_M_contig1158_1_1).
- a dolichyl β-D-mannosyl phosphate + α-D-Man-a-(1→2)-α-D-Man-(1→2)-α-D-Man-(1→3)-[α-D-Man-(1→2)-α-D-Man-(1→3)-[α-D-Man-(1→6)]-α-D-Man-(1→6)]-β-D-Man-(1→4)-β-D-GlcNAc-(1→4)-α-D-GlcNAc-diphosphodolichol -> α-D-Man-(1→2)-α-D-Man-(1→2)-α-D-Man-(1→3)-[α-D-Man-(1→2)-α-D-Man-(1→3)-[α-D-Man-(1→2)-α-D-Man-(1→6)]-α-D-Man-(1→6)]-β-D-Man-(1→4)-β-D-GlcNAc-(1→4)-α-D-GlcNAc-diphosphodolichol + a dolichyl phosphate + H+ in the cytosol. ALG9, encoded by L_digitata_M_contig12803_1_1.
- UDP-N-acetyl-α-D-glucosamine + a dolichyl phosphate -> UMP + N-acetyl-α-D-glucosaminyl-diphosphodolichol in the cytosol. 2.7.8.15-RXN, encoded by (L_digitata_M_contig130818_1_1) or (L_digitata_M_contig19535_2_1) or (L_digitata_M_contig7975_2_3) or (L_digitata_M_contig130818_1_1 and L_digitata_M_contig19535_2_1).
- N-acetyl-α-D-glucosaminyl-diphosphodolichol + UDP-N-acetyl-α-D-glucosamine -> N-acetyl-β-D-glucosaminyl-(1→4)-N-acetyl-α-D-glucosaminyl-diphosphodolichol + H+ + UDP in the cytosol. N,N'-diacetylchitobiosylpyrophosphoryldolichol synthase, encoded by (L_digitata_M_contig510_3_1) or (L_digitata_M_contig12652_1_1 and L_digitata_M_contig16989_1_1) or (L_digitata_M_contig10236_1_1) or (L_digitata_M_contig3101_1_1) or (L_digitata_M_contig16989_1_1) or (L_digitata_M_contig3101_1_1 and L_digitata_M_contig3101_2_1) or (L_digitata_M_contig12652_1_1) or (L_digitata_M_contig3101_2_1).
- GDP-α-D-mannose + N-acetyl-β-D-glucosaminyl-(1→4)-N-acetyl-α-D-glucosaminyl-diphosphodolichol -> β-D-Man-(1→4)-β-D-GlcNAc-(1→4)-α-D-GlcNAc-diphosphodolichol + GDP + H+ in the cytosol. GDP-mannose-dolichol diphosphochitobiose mannosyltransferase, encoded by (L_digitata_M_contig20682_1_1 and L_digitata_M_contig20682_2_1 and L_digitata_M_contig33917_3_1) or (L_digitata_M_contig33917_3_1) or (L_digitata_M_contig20682_2_1) or (L_digitata_M_contig20682_2_1 and L_digitata_M_contig33917_3_1) or (L_digitata_M_contig20682_1_1).
- GDP-α-D-mannose + β-D-Man-(1→4)-β-D-GlcNAc-(1→4)-α-D-GlcNAc-diphosphodolichol -> α-D-Man-(1→3)-β-D-Man-(1→4)-β-D-GlcNAc-(1→4)-α-D-GlcNAc-diphosphodolichol + GDP + H+ in the cytosol. ALG2 (gene name, ambiguous), encoded by (L_digitata_M_contig8524_1_1) or (L_digitata_M_contig4632_1_4) or (L_digitata_M_contig55965_1_1 and L_digitata_M_contig117846_1_1) or (L_digitata_M_contig117846_1_1) or (L_digitata_M_contig147593_1_1 and L_digitata_M_contig8524_1_1).
- α-D-Man-(1→3)-β-D-Man-(1→4)-β-D-GlcNAc-(1→4)-α-D-GlcNAc-diphosphodolichol + GDP-α-D-mannose -> α-D-Man-(1→3)-[α-D-Man-(1→6)]-α-D-Man-(1→4)-β-D-GlcNAc-(1→4)-α-D-GlcNAc-diphosphodolichol + H+ + GDP in the cytosol. ALG2 (gene name, ambiguous), encoded by (L_digitata_M_contig55965_1_1 and L_digitata_M_contig117846_1_1) or (L_digitata_M_contig4632_1_4) or (L_digitata_M_contig8524_1_1) or (L_digitata_M_contig117846_1_1) or (L_digitata_M_contig147593_1_1 and L_digitata_M_contig8524_1_1).
- 2 GDP-α-D-mannose + α-D-Man-(1→3)-[α-D-Man-(1→6)]-α-D-Man-(1→4)-β-D-GlcNAc-(1→4)-α-D-GlcNAc-diphosphodolichol -> α-D-Man-(1→2)-α-D-Man-(1→2)-α-D-Man-(1→3)-[α-D-Man-(1→6)]-β-D-Man-(1→4)-β-D-GlcNAc-(1→4)-α-D-GlcNAc-diphosphodolichol + 2 GDP + 2 H+ in the cytosol. GDP-Man:Man3GlcNAc2-PP-Dol alpha-1,2-mannosyltransferase, encoded by (L_digitata_M_contig13001_1_1 and L_digitata_M_contig51554_1_1 and L_digitata_M_contig13001_2_1 and L_digitata_M_contig13466_1_1) or (L_digitata_M_contig13466_1_1) or (L_digitata_M_contig13001_1_1 and L_digitata_M_contig51554_1_1) or (L_digitata_M_contig12803_1_1) or (L_digitata_M_contig13001_1_1 and L_digitata_M_contig51554_1_1 and L_digitata_M_contig13466_1_1) or (L_digitata_M_contig51554_1_1) or (L_digitata_M_contig7868_1_1 and L_digitata_M_contig4304_1_1) or (L_digitata_M_contig13001_2_1).